Organism: Oryza sativa Japonica Group
Source: MapMan bin assignment (MapMan store resource 541)

Genes assigned to this bin (1):
- LOC4333686 (GPI mannosyltransferase 1)

MapMan bin: Protein modification > lipidation > glycophosphatidylinositol (GPI) anchor addition > GPI pre-assembly > mannosyltransferase-I complex > alpha-1,4-mannosyltransferase component PIG-M
Identifier: 18.3.4.1.3.1
Parent bin: Protein modification > lipidation > glycophosphatidylinositol (GPI) anchor addition > GPI pre-assembly > mannosyltransferase-I complex
